Organism: Chenopodium quinoa
Source: MapMan bin assignment (MapMan store resource 546)

Genes assigned to this bin (3):
- aur62020862-ra
- aur62018556-ra
- aur62020863-ra

MapMan bin: DNA damage response > DNA damage sensing and signalling > ATM pathway > MRN damage sensor complex > component RAD50
Identifier: 14.1.1.1.2
Parent bin: DNA damage response > DNA damage sensing and signalling > ATM pathway > MRN damage sensor complex
